NAD(+) biosynthesis in Oribacterium parvum ACB1

Class: Cofactor biosynthesis. Proteins placed by automatic annotation (unreviewed entries).

Sub-pathway: nicotinate D-ribonucleotide from nicotinate
Step 1 of 1: nicotinate phosphoribosyltransferase (EC 6.3.4.21). Genes: HMPREF9625_00225 (G9WLL6)
  5-phospho-alpha-D-ribose 1-diphosphate + nicotinate + ATP + H2O = nicotinate beta-D-ribonucleotide + ADP + phosphate + diphosphate [RHEA:36163]

Sub-pathway: deamido-NAD(+) from nicotinate D-ribonucleotide
Step 1 of 1: nicotinate-nucleotide adenylyltransferase (EC 2.7.7.18). Genes: nadD (HMPREF9625_00422, G9WM39)
  nicotinate beta-D-ribonucleotide + ATP + H(+) = deamido-NAD(+) + diphosphate [RHEA:22860]

Sub-pathway: NAD(+) from deamido-NAD(+) (L-Gln route)
Step 1 of 1: NAD(+) synthase (glutamine-hydrolyzing) (EC 6.3.5.1). Genes: nadE (HMPREF9625_00506, G9WMC3)
  deamido-NAD(+) + L-glutamine + ATP + H2O = L-glutamate + AMP + diphosphate + NAD(+) + H(+) [RHEA:24384]
